A KEGG organism pathway
Organism: Aerococcus loyolae (Prokaryotes > Bacteria > Bacilli > Aerococcus)
The steps and any description are KEGG's general ones. This genome's genes are matched to them by orthology.

Reaction sequence 1 (genes listed for only part of it)
(1) Acetyl-CoA <=> Acetoacetyl-CoA. 2 Acetyl-CoA <=> CoA + Acetoacetyl-CoA (R00238, EC 2.3.1.9). Catalysed by acetyl-CoA C-acetyltransferase: CJ190_004220.
(2) Acetoacetyl-CoA + Acetyl-CoA => (S)-3-Hydroxy-3-methylglutaryl-CoA. (S)-3-Hydroxy-3-methylglutaryl-CoA + CoA <=> Acetyl-CoA + H2O + Acetoacetyl-CoA (R01978, EC 2.3.3.10). Catalysed by hydroxymethylglutaryl-CoA synthase: CJ190_002020.
(3) (S)-3-Hydroxy-3-methylglutaryl-CoA => Acetoacetate + Acetyl-CoA. Reaction R01360. No gene is listed for this step.
(4) Acetoacetate <=> (R)-3-Hydroxybutanoate. (R)-3-Hydroxybutanoate + NAD+ <=> Acetoacetate + NADH + H+ (R01361, EC 1.1.1.30). Catalysed by 3-hydroxybutyrate dehydrogenase: CJ190_007940.
(5) From the product of step 3: Acetoacetate => Acetone. Reaction R01366. No gene is listed for this step.

Further reactions
* Butanal => Butanoyl-CoA. Butanal + CoA + NAD+ <=> Butanoyl-CoA + NADH + H+ (R01172, EC 1.2.1.10). Catalysed by acetaldehyde dehydrogenase / alcohol dehydrogenase: adhE (CJ190_000340).
* Butanoyl-CoA <=> Butanoylphosphate. Butanoyl-CoA + Orthophosphate <=> CoA + Butanoylphosphate (R01174, EC 2.3.1.19). Catalysed by phosphate butyryltransferase: CJ190_002470.
* Butanoic acid <=> Butanoylphosphate. ATP + Butanoic acid <=> ADP + Butanoylphosphate (R01688, EC 2.7.2.7). Catalysed by butyrate kinase: buk (CJ190_002475).
* Crotonoyl-CoA <=> (S)-3-Hydroxybutanoyl-CoA. (S)-3-Hydroxybutanoyl-CoA <=> Crotonoyl-CoA + H2O (R03026, EC 4.2.1.150). Catalysed by short-chain-enoyl-CoA hydratase: CJ190_002480, CJ190_004195.
* (S)-3-Hydroxybutanoyl-CoA <=> Acetoacetyl-CoA. (S)-3-Hydroxybutanoyl-CoA + NADP+ <=> Acetoacetyl-CoA + NADPH + H+ (R01976, EC 1.1.1.157). Catalysed by 3-hydroxybutyryl-CoA dehydrogenase: CJ190_009175.
* Succinyl-CoA => Succinate semialdehyde. Succinyl-CoA + NADPH + H+ <=> Succinate semialdehyde + NADP+ + CoA (R09280, EC 1.2.1.76). Catalysed by succinate-semialdehyde dehydrogenase: CJ190_002465.

Name of this pathway: Butanoate metabolism - Aerococcus loyolae
KEGG pathway aloy00650
Class: Metabolism > Carbohydrate metabolism
